Siroheme biosynthesis in Neisseria wadsworthii 9715

Class: Porphyrin-containing compound metabolism. Proteins placed by automatic annotation (unreviewed entries).

Sub-pathway: precorrin-2 from uroporphyrinogen III
Step 1 of 1: uroporphyrinogen-III C-methyltransferase (EC 2.1.1.107); sirohydrochlorin ferrochelatase (EC 4.99.1.4); precorrin-2 dehydrogenase (EC 1.3.1.76). Genes: cysG (HMPREF9370_0269, G4CMG0)
  uroporphyrinogen III + 2 S-adenosyl-L-methionine = precorrin-2 + 2 S-adenosyl-L-homocysteine + H(+) [RHEA:32459]
  siroheme + 2 H(+) = sirohydrochlorin + Fe(2+) [RHEA:24360]
  precorrin-2 + NAD(+) = sirohydrochlorin + NADH + 2 H(+) [RHEA:15613]
